Organism: Mesorhizobium plurifarium. Proteins placed by automatic annotation (unreviewed entries).

Member: dTDP-4-dehydrorhamnose 3,5-epimerase (EC 5.1.3.13). Genes: rmlC (MPL3356_90115, A0A090EK61)
  dTDP-4-dehydro-6-deoxy-alpha-D-glucose = dTDP-4-dehydro-beta-L-rhamnose [RHEA:16969]
Member: dTDP-4-dehydrorhamnose reductase (EC 1.1.1.133). Genes: rmlD (MPL3356_90117, A0A090EK66)
  dTDP-beta-L-rhamnose + NADP(+) = dTDP-4-dehydro-beta-L-rhamnose + NADPH + H(+) [RHEA:21796]

Pathway: dTDP-L-rhamnose biosynthesis (carbohydrate biosynthesis) in Mesorhizobium plurifarium.
